Drug metabolism - cytochrome P450 in Pseudomonas iridis
Subsystem of 2710587.3 (emmamglass/ProbioticsAndWomensHealth), a genome-scale metabolic model of Pseudomonas iridis. It holds 8 reactions and 29 genes.
The model file names no subsystems; reactions are grouped by the subsystem or pathway that their identifiers have in BiGG, VMH, KEGG or MetaCyc, so a group may be only a fragment of its pathway.
The model names genes by KEGG entries, such as bmyo:BG05_2495. These are probably homologs, not this organism's own genes.

- 2-Phenyl-1,3-propanediol monocarbamate + NAD ⇌ 3-Carbamoyl-2-phenylpropionaldehyde + NADH + H+ in the cytosol. 2-phenyl-1,3-propanediol monocarbamate:NAD+ oxidoreductase (EC 1.1.1.1), encoded by bmyo:BG05_2495 or sca:SCA_2269 or reh:H16_B1699 or paej:H70737_30070 or ene:ENT_01630 or pkr:AYO71_08365 or bxe:Bxe_C1266 or ddl:Desdi_2924 or fgg:FSB75_11245 or sma:SAVERM_7169 or bky:D1093_07110.
- 4-Hydroxy-5-phenyltetrahydro-1,3-oxazin-2-one + NAD → 5-Phenyl-1,3-oxazinane-2,4-dione + NADH + H+ in the cytosol. 4-hydroxy-5-phenyltetrahydro-1,3-oxazin-2-one:NAD+ oxidoreductase (EC 1.1.1.1), encoded by bmyo:BG05_2495 or sca:SCA_2269 or reh:H16_B1699 or paej:H70737_30070 or ene:ENT_01630 or pkr:AYO71_08365 or bxe:Bxe_C1266 or ddl:Desdi_2924 or fgg:FSB75_11245 or sma:SAVERM_7169 or bky:D1093_07110.
- Aldophosphamide + NADH + H+ ⇌ Alcophosphamide + NAD in the cytosol. alcophosphamide:NAD+ oxidoreductase (EC 1.1.1.1), encoded by bmyo:BG05_2495 or sca:SCA_2269 or reh:H16_B1699 or paej:H70737_30070 or ene:ENT_01630 or pkr:AYO71_08365 or bxe:Bxe_C1266 or ddl:Desdi_2924 or fgg:FSB75_11245 or sma:SAVERM_7169 or bky:D1093_07110.
- GSH + Aldophosphamide ⇌ 4-Glutathionyl cyclophosphamide + H2O in the cytosol. 4-Glutathionyl Cyclophosphamide Hydrolase (EC 2.5.1.18), encoded by pkr:AYO71_01155 or svc:STVA_02030 or rei:IE4771_CH02449 or ppuu:PputUW4_04058 or sjp:SJA_C1-19860 or noh:G5V57_32405 or abs:AZOBR_p1130155 or calt:Cal6303_0328 or pfo:Pfl01_4426 or reh:H16_A1535 or pkr:AYO71_18405 or hoh:Hoch_1299 or reh:H16_B0522 or pfo:Pfl01_3218.
- Tamoxifen + NADPH + O2 ⇌ Tamoxifen N-oxide + H2O + NADP in the cytosol. tamoxifen,NADPH:oxygen oxidoreductase (N-oxide-forming) (EC 1.14.13.8), encoded by kal:KALB_6740 or mpro:BJP34_13580.
- Demethylcitalopram + H2O + O2 → Methanamine + Citalopram aldehyde + H2O2 in the cytosol. Demethylcitalopram:Oxygen Oxidoreductase(Deaminating)(Flavin-Containing) (EC 1.4.3.4), encoded by bsb:Bresu_0419 or pkr:AYO71_02085.
- Citalopram + H2O + O2 ⇌ (CH3)2NH + H2O2 + Citalopram aldehyde in the cytosol. Citalopram:oxygen oxidoreductase(deaminating)(flavin-containing) (EC 1.4.3.4), encoded by bsb:Bresu_0419 or pkr:AYO71_02085.
- Didemethylcitalopram + H2O + O2 → NH3 + H2O2 + Citalopram aldehyde in the cytosol. Didemethylcitalopram:Oxygen Oxidoreductase(Deaminating)(Flavin-Containing) (EC 1.4.3.4), encoded by bsb:Bresu_0419 or pkr:AYO71_02085.

Genes: bmyo:BG05_2495, sca:SCA_2269, reh:H16_B1699, paej:H70737_30070, ene:ENT_01630, pkr:AYO71_08365, bxe:Bxe_C1266, ddl:Desdi_2924, fgg:FSB75_11245, sma:SAVERM_7169, bky:D1093_07110, pkr:AYO71_01155, svc:STVA_02030, rei:IE4771_CH02449, ppuu:PputUW4_04058, sjp:SJA_C1-19860, noh:G5V57_32405, abs:AZOBR_p1130155, calt:Cal6303_0328, pfo:Pfl01_4426, reh:H16_A1535, pkr:AYO71_18405, hoh:Hoch_1299, reh:H16_B0522, pfo:Pfl01_3218, kal:KALB_6740, mpro:BJP34_13580, bsb:Bresu_0419, pkr:AYO71_02085